Organism: Triticum aestivum
Source: MapMan bin assignment (PLAZA 5.0)

Genes assigned to this bin (3):
- LOC123054759 (N-acylphosphatidylethanolamine synthase)
- LOC123190599 (N-acylphosphatidylethanolamine synthase)
- LOC123046925 (N-acylphosphatidylethanolamine synthase)

MapMan bin: Lipid metabolism > glycerolipid biosynthesis > phosphatidate > lyso-glycerophospholipid acyltransferase
Identifier: 5.2.1.5
Parent bin: Lipid metabolism > glycerolipid biosynthesis > phosphatidate
